# Coenzyme metabolism > FMN/FAD biosynthesis > monofunctional GTP cyclohydrolase II (RibA)

Organism: Actinidia chinensis
Source: MapMan bin assignment (PLAZA 5.0)

Genes assigned to this bin (1):
- Actinidia03778

Identifier: 7.10.2
Parent bin: Coenzyme metabolism > FMN/FAD biosynthesis
